A KEGG organism pathway
Organism: Xanthomonas euvesicatoria pv. citrumelo F1 (Prokaryotes > Bacteria > other Gammaproteobacteria > Xanthomonas)
The steps and any description are KEGG's general ones. This genome's genes are matched to them by orthology.

Reaction sequence 1 (genes listed for only part of it):
1. L-Tryptophan => L-Formylkynurenine. L-Tryptophan + Oxygen <=> L-Formylkynurenine (R00678, EC 1.13.11.11). Catalysed by tryptophan 2,3-dioxygenase: XACM_0441, XACM_1283.
2. L-Formylkynurenine => L-Kynurenine. Reaction R01959. No gene is listed for this step.
3. L-Kynurenine => 3-Hydroxy-L-kynurenine. L-Kynurenine + Oxygen + NADPH + H+ <=> 3-Hydroxy-L-kynurenine + NADP+ + H2O (R01960, EC 1.14.13.9). Catalysed by kynurenine 3-monooxygenase: XACM_1572.
4. 3-Hydroxy-L-kynurenine => 3-Hydroxyanthranilate. 3-Hydroxy-L-kynurenine + H2O <=> 3-Hydroxyanthranilate + L-Alanine (R02668, EC 3.7.1.3). Catalysed by kynureninase: XACM_1573.
5. 3-Hydroxyanthranilate => 2-Amino-3-carboxymuconate semialdehyde. 3-Hydroxyanthranilate + Oxygen <=> 2-Amino-3-carboxymuconate semialdehyde (R02665, EC 1.13.11.6). Catalysed by 3-hydroxyanthranilate 3,4-dioxygenase: XACM_1575.
6. 2-Amino-3-carboxymuconate semialdehyde => 2-Aminomuconate semialdehyde. Reaction R04323. No gene is listed for this step.
7. 2-Aminomuconate semialdehyde => 2-Aminomuconate. Reaction R03889. No gene is listed for this step.

Further reactions:
- 3-Hydroxyanthranilate => Cinnavalininate. 2 3-Hydroxyanthranilate + 4 Oxygen <=> Cinnavalininate + 2 Superoxide + 2 Hydrogen peroxide + 2 H+ (R02670, EC 1.11.1.21, 1.11.1.6). Catalysed by catalase: katE (XACM_1182), srpA (XACM_3859), catB (XACM_3900); catalase-peroxidase: katG (XACM_1277).
- Indole-3-acetaldehyde => Indole-3-acetate. Indole-3-acetaldehyde + NAD+ + H2O <=> Indole-3-acetate + NADH + H+ (R02678, EC 1.2.1.3). Catalysed by aldehyde dehydrogenase (NAD+): XACM_0863, alkH (XACM_4113).
- (Indol-3-yl)acetamide => Indole-3-acetate. (Indol-3-yl)acetamide + H2O <=> Indole-3-acetate + Ammonia (R03096, EC 3.5.1.4). Catalysed by amidase: XACM_0984.
- L-Formylkynurenine => Formylanthranilate. L-Formylkynurenine + H2O <=> Formylanthranilate + L-Alanine (R03936, EC 3.7.1.3). Catalysed by kynureninase: XACM_1573.
- L-Kynurenine => Anthranilate. L-Kynurenine + H2O <=> Anthranilate + L-Alanine (R00987, EC 3.7.1.3). Catalysed by kynureninase: XACM_1573.
- 3-Hydroxykynurenamine => 4,8-Dihydroxyquinoline. 3-Hydroxykynurenamine + Oxygen <=> 4,8-Dihydroxyquinoline + Ammonia + Hydrogen peroxide (R04907, EC 1.4.3.4). Catalysed by monoamine oxidase: XACM_3313.
- 2-Oxoadipate => Glutaryl-CoA. 2-Oxoadipate + CoA + NAD+ <=> Glutaryl-CoA + CO2 + NADH + H+ (R01933, EC 1.2.1.-). Catalysed by dihydrolipoyl dehydrogenase: ldp (XACM_1504), lpdA (XACM_3554); 2-oxoglutarate dehydrogenase E2 component (dihydrolipoamide succinyltransferase): sucB (XACM_1505).
- Glutaryl-CoA => Crotonoyl-CoA. Glutaryl-CoA + Electron-transferring flavoprotein <=> Crotonoyl-CoA + Reduced electron-transferring flavoprotein + CO2 (R02488, EC 1.3.8.6). Catalysed by glutaryl-CoA dehydrogenase: XACM_1461.
- Crotonoyl-CoA => (S)-3-Hydroxybutanoyl-CoA. (S)-3-Hydroxybutanoyl-CoA <=> Crotonoyl-CoA + H2O (R03026, EC 4.2.1.17). Catalysed by 3-hydroxyacyl-CoA dehydrogenase / enoyl-CoA hydratase / 3-hydroxybutyryl-CoA epimerase: fadB (XACM_1301).
- (S)-3-Hydroxybutanoyl-CoA => Acetoacetyl-CoA. (S)-3-Hydroxybutanoyl-CoA + NAD+ <=> Acetoacetyl-CoA + NADH + H+ (R01975, EC 1.1.1.35). Catalysed by 3-hydroxyacyl-CoA dehydrogenase / enoyl-CoA hydratase / 3-hydroxybutyryl-CoA epimerase: fadB.
- Acetoacetyl-CoA => Acetyl-CoA. 2 Acetyl-CoA <=> CoA + Acetoacetyl-CoA (R00238, EC 2.3.1.9). Catalysed by acetyl-CoA C-acetyltransferase: XACM_0198, thlA (XACM_1332).
- 5-Hydroxykynurenamine => 4,6-Dihydroxyquinoline. 5-Hydroxykynurenamine + H2O + Oxygen <=> 4,6-Dihydroxyquinoline + Ammonia + Hydrogen peroxide + H2O (R04908, EC 1.4.3.4). Catalysed by monoamine oxidase: XACM_3313.
- Serotonin => 5-Hydroxyindoleacetaldehyde. Serotonin + H2O + Oxygen <=> 5-Hydroxyindoleacetaldehyde + Ammonia + Hydrogen peroxide (R02908, EC 1.4.3.4). Catalysed by monoamine oxidase: XACM_3313.
- 5-Hydroxyindoleacetaldehyde => 5-Hydroxyindoleacetate. 5-Hydroxyindoleacetaldehyde + NAD+ + H2O <=> 5-Hydroxyindoleacetate + H+ + NADH (R04903, EC 1.2.1.3). Catalysed by aldehyde dehydrogenase (NAD+): XACM_0863, alkH.
- Tryptamine => Indole-3-acetaldehyde. Tryptamine + H2O + Oxygen <=> Indole-3-acetaldehyde + Ammonia + Hydrogen peroxide (R02173, EC 1.4.3.4). Catalysed by monoamine oxidase: XACM_3313.

The pathway described above: Tryptophan metabolism - Xanthomonas euvesicatoria pv. citrumelo F1
KEGG pathway xax00380
Class: Metabolism > Amino acid metabolism
